Organism: Coffea canephora
Source: MapMan bin assignment (PLAZA 5.0)

Genes assigned to this bin (2):
- Cc04_g11110
- Cc00_g28210

MapMan bin: Amino acid metabolism > biosynthesis > shikimate family > tryptophan > indole-3-glycerol phosphate synthase
Identifier: 4.1.5.3.4
Parent bin: Amino acid metabolism > biosynthesis > shikimate family > tryptophan
